Aminoacyl-tRNA synthetases in Loktanella salsilacus 1A07899

Genome GCF_024206795.1 (Alphaproteobacteria); 22 of 26 orthologous groups present.

- AlaS, Alanyl-tRNA synthetase (COG0013; EC 6.1.1.7): KBW81_RS06590 (WP_254248757.1, 884 aa)
  tRNA(Ala) + L-alanine + ATP = L-alanyl-tRNA(Ala) + AMP + diphosphate
- ArgS, Arginyl-tRNA synthetase (COG0018; EC 6.1.1.19): KBW81_RS08625 (WP_090187659.1, 580 aa)
  tRNA(Arg) + L-arginine + ATP = L-arginyl-tRNA(Arg) + AMP + diphosphate
- AspS, Aspartyl-tRNA synthetase (COG0173; EC 6.1.1.12): KBW81_RS11640 (WP_090190331.1, 592 aa)
  tRNA(Asp) + L-aspartate + ATP = L-aspartyl-tRNA(Asp) + AMP + diphosphate
- CysS, Cysteinyl-tRNA synthetase (COG0215; EC 6.1.1.16): KBW81_RS06785 (WP_090184783.1, 481 aa)
  tRNA(Cys) + L-cysteine + ATP = L-cysteinyl-tRNA(Cys) + AMP + diphosphate
- GatA, Asp-tRNAAsn/Glu-tRNAGln amidotransferase A subunit or related amidase (COG0154; EC 6.3.5.7): KBW81_RS03940 (WP_254248423.1, 493 aa), KBW81_RS05405 (WP_254248599.1, 424 aa), KBW81_RS05410 (WP_254248600.1, 473 aa), KBW81_RS05450 (WP_254248608.1, 430 aa), KBW81_RS05935 (WP_254248666.1, 461 aa), KBW81_RS10555 (WP_254247145.1, 456 aa), KBW81_RS10975 (WP_254247199.1, 450 aa), KBW81_RS16145 (WP_254247879.1, 442 aa)
  L-glutamyl-tRNA(Gln) + L-glutamine + ATP + H2O = L-glutaminyl-tRNA(Gln) + L-glutamate + ADP + phosphate + H(+)
- GatB, Asp-tRNAAsn/Glu-tRNAGln amidotransferase B subunit (COG0064): KBW81_RS05185 (WP_090184351.1, 505 aa)
- GatC, Asp-tRNAAsn/Glu-tRNAGln amidotransferase C subunit (COG0721): KBW81_RS03935 (WP_254248422.1, 95 aa)
- GlyS, Glycyl-tRNA synthetase beta subunit (COG0751; EC 6.1.1.14): KBW81_RS10785 (WP_254247172.1, 682 aa)
  tRNA(Gly) + glycine + ATP = glycyl-tRNA(Gly) + AMP + diphosphate
- GlyQ, Glycyl-tRNA synthetase alpha subunit (COG0752; EC 6.1.1.14): KBW81_RS10795 (WP_090189318.1, 306 aa)
  tRNA(Gly) + glycine + ATP = glycyl-tRNA(Gly) + AMP + diphosphate
- HisS, Histidyl-tRNA synthetase (COG0124; EC 6.1.1.21): KBW81_RS02050 (WP_254248141.1, 496 aa)
  tRNA(His) + L-histidine + ATP = L-histidyl-tRNA(His) + AMP + diphosphate + H(+)
- IleS, Isoleucyl-tRNA synthetase (COG0060; EC 6.1.1.5): KBW81_RS13700 (WP_254247551.1, 983 aa)
  tRNA(Ile) + L-isoleucine + ATP = L-isoleucyl-tRNA(Ile) + AMP + diphosphate
- LeuS, Leucyl-tRNA synthetase (COG0495; EC 6.1.1.4): KBW81_RS15155 (WP_254247747.1, 852 aa)
  tRNA(Leu) + L-leucine + ATP = L-leucyl-tRNA(Leu) + AMP + diphosphate
- LysS, Lysyl-tRNA synthetase (class I) (COG1384; EC 6.1.1.6): KBW81_RS12045 (WP_254247333.1, 526 aa)
  tRNA(Lys) + L-lysine + ATP = L-lysyl-tRNA(Lys) + AMP + diphosphate
- MetG, Methionyl-tRNA synthetase (COG0143; EC 6.1.1.10): KBW81_RS11760 (WP_090190296.1, 570 aa)
  tRNA(Met) + L-methionine + ATP = L-methionyl-tRNA(Met) + AMP + diphosphate
- PheS, Phenylalanyl-tRNA synthetase alpha subunit (COG0016; EC 6.1.1.20): KBW81_RS15960 (WP_254247857.1, 357 aa)
  tRNA(Phe) + L-phenylalanine + ATP = L-phenylalanyl-tRNA(Phe) + AMP + diphosphate + H(+)
- PheT, Phenylalanyl-tRNA synthetase beta subunit (COG0072; EC 6.1.1.20): KBW81_RS00525 (WP_254247989.1, 798 aa)
  tRNA(Phe) + L-phenylalanine + ATP = L-phenylalanyl-tRNA(Phe) + AMP + diphosphate + H(+)
- ProS, Prolyl-tRNA synthetase (COG0442; EC 6.1.1.15): KBW81_RS04155 (WP_254248443.1, 445 aa)
  tRNA(Pro) + L-proline + ATP = L-prolyl-tRNA(Pro) + AMP + diphosphate
- SerS, Seryl-tRNA synthetase (COG0172; EC 6.1.1.11): KBW81_RS09155 (WP_254246950.1, 430 aa)
  (1) tRNA(Ser) + L-serine + ATP = L-seryl-tRNA(Ser) + AMP + diphosphate + H(+). (2) tRNA(Sec) + L-serine + ATP = L-seryl-tRNA(Sec) + AMP + diphosphate + H(+)
- TrpS, Tryptophanyl-tRNA synthetase (COG0180; EC 6.1.1.2): KBW81_RS01580 (WP_254248084.1, 337 aa)
  tRNA(Trp) + L-tryptophan + ATP = L-tryptophyl-tRNA(Trp) + AMP + diphosphate + H(+)
- TyrS, Tyrosyl-tRNA synthetase (COG0162; EC 6.1.1.1): KBW81_RS06765 (WP_254248776.1, 416 aa)
  tRNA(Tyr) + L-tyrosine + ATP = L-tyrosyl-tRNA(Tyr) + AMP + diphosphate + H(+)
- ThrS, Threonyl-tRNA synthetase (COG0441; EC 6.1.1.3): KBW81_RS04295 (WP_090188100.1, 648 aa)
  tRNA(Thr) + L-threonine + ATP = L-threonyl-tRNA(Thr) + AMP + diphosphate + H(+)
- ValS, Valyl-tRNA synthetase (COG0525; EC 6.1.1.9): KBW81_RS11825 (WP_254247304.1, 1056 aa)
  tRNA(Val) + L-valine + ATP = L-valyl-tRNA(Val) + AMP + diphosphate
Not found in this genome: AsnS (COG0017), GRS1 (COG0423), LysU (COG1190), SepRS (COG2024)
